EMBL GEMs Leptolyngbya ohadii IS1: Transport, Outer Membrane Porin
Organism: Leptolyngbya ohadii IS1
62 reactions and 1 gene.
The model file names no subsystems; reactions are grouped by the subsystem or pathway that their identifiers have in BiGG, VMH, KEGG or MetaCyc, so a group may be only a fragment of its pathway.

reaction | equation | compartment | EC | gene rule | PMID
3 hydroxyphenylacetic acid transport via diffusion extracellular to periplasm | 3 Hydroxyphenylacetic acid [extracellular space] ⇌ 3 Hydroxyphenylacetic acid [periplasm] | several | - | - | -
Acetate transport via diffusion (extracellular to periplasm) | Acetate [extracellular space] ⇌ Acetate [periplasm] | several | - | WP_088890222.1 | -
Adenine transport via diffusion (extracellular to periplasm) | Adenine [extracellular space] ⇌ Adenine [periplasm] | several | - | - | -
D-alanyl-D-alanine (DalaDala) transport via diffusion (extracellular to periplasm) | D-Alanyl-D-alanine [extracellular space] ⇌ D-Alanyl-D-alanine [periplasm] | several | - | - | -
L-asparagine transport via diffusion (extracellular to periplasm) | L-Asparagine [extracellular space] ⇌ L-Asparagine [periplasm] | several | - | - | -
Butanesulfonate transport via diffusion (extracellular to periplasm) | Butanesulfonate [extracellular space] ⇌ Butanesulfonate [periplasm] | several | - | WP_088890222.1 | -
Butyrate transport via diffusion (extracellular to periplasm) | Butyrate (n-C4:0) [extracellular space] ⇌ Butyrate (n-C4:0) [periplasm] | several | - | WP_088890222.1 | -
Calcium (Ca+2) transport via diffusion (extracellular to periplasm) | Calcium [extracellular space] ⇌ Calcium [periplasm] | several | 3.6.3.8 | WP_088890222.1 | -
Cadmium (Cd+2) transport via diffusion (extracellular to periplasm) | Cadmium [extracellular space] ⇌ Cadmium [periplasm] | several | - | WP_088890222.1 | -
Chloride (Cl-1) transport via diffusion (extracellular to periplasm) | Chloride [extracellular space] ⇌ Chloride [periplasm] | several | - | WP_088890222.1 | -
CO2 transport via diffusion (extracellular to periplasm) | CO2 [extracellular space] ⇌ CO2 [periplasm] | several | - | WP_088890222.1 | -
Cobalt (Co+2) transport via diffusion (extracellular to periplasm) | Co2+ [extracellular space] ⇌ Co2+ [periplasm] | several | - | WP_088890222.1 | -
Copper (Cu+2) transport via diffusion (extracellular to periplasm) | Cu2+ [extracellular space] ⇌ Cu2+ [periplasm] | several | - | WP_088890222.1 | -
D-Alanine transport via diffusion (extracellular to periplasm) | D-Alanine [extracellular space] ⇌ D-Alanine [periplasm] | several | - | - | -
Ethanesulfonate transport via diffusion (extracellular to periplasm) | Ethanesulfonate [extracellular space] ⇌ Ethanesulfonate [periplasm] | several | - | WP_088890222.1 | -
Ethanol transport via diffusion (extracellular to periplasm) | Ethanol [extracellular space] ⇌ Ethanol [periplasm] | several | - | WP_088890222.1 | -
Iron (II) transport via diffusion (extracellular to periplasm) | Fe2+ [extracellular space] ⇌ Fe2+ [periplasm] | several | - | WP_088890222.1 | -
Iron (III) transport via diffusion (extracellular to periplasm) | Fe3+ [extracellular space] ⇌ Fe3+ [periplasm] | several | - | WP_088890222.1 | -
Formamide transport via diffusion extracellular to periplasm | Formamide [extracellular space] ⇌ Formamide [periplasm] | several | - | - | -
Formate transport via diffusion (extracellular to periplasm) | Formate [extracellular space] ⇌ Formate [periplasm] | several | - | WP_088890222.1 | -
D-glucose 1-phosphate transport via diffusion | D-Glucose 1-phosphate [extracellular space] ⇌ D-Glucose 1-phosphate [periplasm] | several | - | - | -
Glycerophoglycerol transport via diffusion (extracellular to periplasm) | Glycerophosphoglycerol [extracellular space] ⇌ Glycerophosphoglycerol [periplasm] | several | - | - | -
D-galactose 1-phosphate transport via diffusion (extracellular to periplasm) | Alpha-D-Galactose 1-phosphate [extracellular space] ⇌ Alpha-D-Galactose 1-phosphate [periplasm] | several | - | - | -
D-galactose transport via diffusion (extracellular to periplasm) | D-Galactose [extracellular space] ⇌ D-Galactose [periplasm] | several | - | - | -
D-glucuronat transport via diffusion (extracellular to periplasm) | D-Glucuronate [extracellular space] ⇌ D-Glucuronate [periplasm] | several | - | WP_088890222.1 | -
L-glutamine transport via diffusion (extracellular to periplasm) | L-Glutamine [extracellular space] ⇌ L-Glutamine [periplasm] | several | - | - | -
Glycerol transport via diffusion (extracellular to periplasm) | Glycerol [extracellular space] ⇌ Glycerol [periplasm] | several | - | WP_088890222.1 | -
H2O transport via diffusion (extracellular to periplasm) | H2O [extracellular space] ⇌ H2O [periplasm] | several | - | WP_088890222.1 (can also be spontaneous) | -
Hydrogen transport via diffusion (extracellular to periplasm) | H2 [extracellular space] ⇌ H2 [periplasm] | several | - | WP_088890222.1 | -
L-histidine transport via diffusion (extracellular to periplasm) | L-Histidine [extracellular space] ⇌ L-Histidine [periplasm] | several | - | - | -
3-(3-hydroxyphenyl)propionate transport via diffusion (extracellular to periplasm) | 3-(3-hydroxy-phenyl)propionate [extracellular space] ⇌ 3-(3-hydroxy-phenyl)propionate [periplasm] | several | - | - | -
Proton transport via diffusion (extracellular to periplasm) | H+ [extracellular space] ⇌ H+ [periplasm] | several | - | WP_088890222.1 | -
Hypoxanthine transport via diffusion (extracellular to periplasm) | Hypoxanthine [extracellular space] ⇌ Hypoxanthine [periplasm] | several | - | WP_088890222.1 | -
L-isoleucine transport via diffusion (extracellular to periplasm) | L-Isoleucine [extracellular space] ⇌ L-Isoleucine [periplasm] | several | - | WP_088890222.1 | -
Isethionate transport via diffusion (extracellular to periplasm) | Isethionic acid [extracellular space] ⇌ Isethionic acid [periplasm] | several | - | WP_088890222.1 | -
Potassium transport via diffusion (extracellular to periplasm) | Potassium [extracellular space] ⇌ Potassium [periplasm] | several | - | WP_088890222.1 | -
L-leucine transport via diffusion (extracellular to periplasm) | L-Leucine [extracellular space] ⇌ L-Leucine [periplasm] | several | - | WP_088890222.1 | -
L-lysine transport via diffusion (extracellular to periplasm) | L-Lysine [extracellular space] ⇌ L-Lysine [periplasm] | several | - | WP_088890222.1 | -
Melibiose transport via diffusion (extracellular to periplasm) | Melibiose [extracellular space] ⇌ Melibiose [periplasm] | several | - | - | -
Methanol transport via diffusion (extracellular to periplasm) | Methanol [extracellular space] ⇌ Methanol [periplasm] | several | - | WP_088890222.1 | -
Magnesium (Mg+2) transport via diffusion (extracellular to periplasm) | Magnesium [extracellular space] ⇌ Magnesium [periplasm] | several | - | WP_088890222.1 | -
Manganese (Mn+2) transport via diffusion (extracellular to periplasm) | Mn2+ [extracellular space] ⇌ Mn2+ [periplasm] | several | - | WP_088890222.1 | -
Molybdate transport via diffusion (extracellular to periplasm) | Molybdate [extracellular space] ⇌ Molybdate [periplasm] | several | - | WP_088890222.1 | -
Methanesulfonate transport via diffusion (extracellular to periplasm) | Methanesulfonate [extracellular space] ⇌ Methanesulfonate [periplasm] | several | - | WP_088890222.1 | -
Sodium transport via diffusion (extracellular to periplasm) | Sodium [extracellular space] ⇌ Sodium [periplasm] | several | - | WP_088890222.1 | -
Ammonia transport via diffusion (extracellular to periplasm) | Ammonium [extracellular space] ⇌ Ammonium [periplasm] | several | - | WP_088890222.1 (can also be spontaneous) | -
Nickel transport via diffusion (extracellular to periplasm) | Nickel [extracellular space] ⇌ Nickel [periplasm] | several | - | WP_088890222.1 | -
Nitrite transport via diffusion (extracellular to periplasm) | Nitrite [extracellular space] ⇌ Nitrite [periplasm] | several | - | WP_088890222.1 | -
Nitrate transport via diffusion (extracellular to periplasm) | Nitrate [extracellular space] ⇌ Nitrate [periplasm] | several | - | WP_088890222.1 | -
Phosphate transport via diffusion (extracellular to periplasm) | Phosphate [extracellular space] ⇌ Phosphate [periplasm] | several | - | WP_088890222.1 | -
Propionate transport via diffusion | Propionate (n-C3:0) [extracellular space] ⇌ Propionate (n-C3:0) [periplasm] | several | - | WP_088890222.1 | -
L-proline transport via diffusion (extracellular to periplasm) | L-Proline [extracellular space] ⇌ L-Proline [periplasm] | several | - | - | -
Putrescine transport via diffusion (extracellular to periplasm) | Putrescine [extracellular space] ⇌ Putrescine [periplasm] | several | - | - | -
Pyruvate transport via diffusion (extracellular to periplasm) | Pyruvate [extracellular space] ⇌ Pyruvate [periplasm] | several | - | WP_088890222.1 | -
Ribose transport via diffusion (extracellular to periplasm) | D-Ribose [extracellular space] ⇌ D-Ribose [periplasm] | several | - | - | -
L-serine transport via diffusion (extracellular to periplasm) | L-Serine [extracellular space] ⇌ L-Serine [periplasm] | several | - | - | -
Sulfate transport via diffusion (extracellular to periplasm) | Sulfate [extracellular space] ⇌ Sulfate [periplasm] | several | - | WP_088890222.1 | -
Spermidine transport via diffusion (extracellular to periplasm) | Spermidine [extracellular space] ⇌ Spermidine [periplasm] | several | - | - | -
Sulfoaceate transport via diffusion (extracellular to periplasm) | Sulfoacetate [extracellular space] ⇌ Sulfoacetate [periplasm] | several | - | WP_088890222.1 | -
Taurine transport via diffusion (extracellular to periplasm) | Taurine [extracellular space] ⇌ Taurine [periplasm] | several | - | WP_088890222.1 | -
L-valine transport via diffusion (extracellular to periplasm) | L-Valine [extracellular space] ⇌ L-Valine [periplasm] | several | - | WP_088890222.1 | -
Zinc (Zn+2) transport via diffusion (extracellular to periplasm) | Zinc [extracellular space] ⇌ Zinc [periplasm] | several | - | WP_088890222.1 | -